Isoleucine Biosynthesis (SMP0400193)

Organism: Halococcus morrhuae DSM 1307
Category: Metabolite Pathway / Metabolic
Propagated by homology from SMP0000838

Description:
Isoleucine biosynthesis begins with L-threonine from the threonine biosynthesis pathway. L-threonine interacts with threonine dehydratase biosynthetic releasing water, a hydrogen ion and (2Z)-2-aminobut-2-enoate. The latter is isomerized into a 2-iminobutanoate which interacts with water and a hydrogen ion spontaneously, resulting in the release of ammonium and 2-ketobutyric acid. 2-ketobutyric acid reacts with pyruvic acid and hydrogen ions through an acetohydroxybutanoate synthase / acetolactate synthase 2 resulting in carbon dioxide and (S)-2-Aceto-2-hydroxybutanoic acid. (S)-2-Aceto-2-hydroxybutanoic acid is reduced by an NADPH driven acetohydroxy acid isomeroreductase releasing NADP and acetohydroxy acid isomeroreductase. The latter compound is dehydrated by a dihydroxy acid dehydratase resulting in 3-methyl-2-oxovaleric acid. This compound reacts in a reversible reaction with L-glutamic acid through a Branched-chain-amino-acid aminotransferase resulting in oxoglutaric acid and L-isoleucine. L-isoleucine can also be transported into the cytoplasm through two different methods: a branched chain amino acid ABC transporter or a branched chain amino acid transporter BrnQy.

Reactions among these elements:
1.  (2Z)-2-aminobut-2-enoate => 2-iminobutanoate
2. 2-iminobutanoate + Water + Hydrogen Ion => Ammonium + 2-Ketobutyric acid
3. 3-Methyl-2-oxovaleric acid <=> 2-Keto-3-methyl-valerate

Proteins:
Ketol-acid reductoisomerase (NADP(+)); ABC transporter; Branched-chain-amino-acid aminotransferase; ABC transporter permease; Transport protein

Genes in the diagram:
C448_11006, C448_11011

Compounds and other labels in the diagram:
 (2Z)-2-aminobut-2-enoate; (R) 2,3-Dihydroxy-3-methylvalerate; (S)-2-Aceto-2-hydroxybutanoic acid; 2-iminobutanoate; 2-Keto-3-methyl-valerate; 2-Ketobutyric acid; 3-Methyl-2-oxovaleric acid; ABC Transporter; Adenosine diphosphate; Adenosine triphosphate; Amino acid; Amino acids; Ammonium; Carbon dioxide; Hydrogen Ion; L-Glutamic acid; L-Isoleucine; L-Threonine; NADP; NADPH; Oxoglutaric acid; Phosphate; Protein; Pyruvic acid; Sodium; Water